N(7)-methylguanine-tRNA biosynthesis in Gillisia limnaea DSM 15749

Class: tRNA modification. Proteins placed by automatic annotation (unreviewed entries).

Member: tRNA (guanine(46)-N(7))-methyltransferase (EC 2.1.1.33). Genes: trmB (Gilli_2467, H2BXA3)
  guanosine(46) in tRNA + S-adenosyl-L-methionine = N(7)-methylguanosine(46) in tRNA + S-adenosyl-L-homocysteine [RHEA:42708]
